A KEGG organism pathway
Organism: Nitrosomonas eutropha (Prokaryotes > Bacteria > Betaproteobacteria > Nitrosomonas)
Genes are placed on KEGG's reference pathway by orthology. The organism may not use every step.

Reaction sequence 1 (genes listed for only part of it)
(1) L-Aspartate => Iminoaspartate. L-Aspartate + Oxygen <=> Iminoaspartate + Hydrogen peroxide (R00481, EC 1.4.3.16). Catalysed by L-aspartate oxidase: Neut_2004.
(2) Iminoaspartate => Quinolinate. Quinolinate + 2 H2O + Orthophosphate <=> Iminoaspartate + Glycerone phosphate (R04292, EC 2.5.1.72). Catalysed by quinolinate synthase: Neut_2299.
(3) Quinolinate => Nicotinate D-ribonucleotide. Reaction R03348. No gene is listed for this step.
(4) Nicotinate D-ribonucleotide <=> Deamino-NAD+. ATP + Nicotinate D-ribonucleotide <=> Diphosphate + Deamino-NAD+ (R03005, EC 2.7.7.18). Catalysed by nicotinate-nucleotide adenylyltransferase: Neut_1610.
(5) Deamino-NAD+ => NAD+. ATP + Deamino-NAD+ + L-Glutamine + H2O <=> AMP + Diphosphate + NAD+ + L-Glutamate (R00257, EC 6.3.5.1). Catalysed by NAD+ synthase (glutamine-hydrolysing): Neut_2008.

Further reactions
  Succinate semialdehyde => Succinate. Succinate semialdehyde + NAD+ + H2O <=> Succinate + NADH + H+ (R00713, EC 1.2.1.16). Catalysed by succinate-semialdehyde dehydrogenase / glutarate-semialdehyde dehydrogenase: Neut_0700.
  Succinate semialdehyde => Succinate. Succinate semialdehyde + NADP+ + H2O <=> Succinate + NADPH + H+ (R00714, EC 1.2.1.16, 1.2.1.79). Catalysed by succinate-semialdehyde dehydrogenase / glutarate-semialdehyde dehydrogenase: Neut_0700.
  Nicotinate D-ribonucleotide => Nicotinate D-ribonucleoside. Nicotinate D-ribonucleotide + H2O <=> Nicotinate D-ribonucleoside + Orthophosphate (R03346, EC 3.1.3.5). Catalysed by 5'/3'-nucleotidase: Neut_2324.
  Nicotinamide D-ribonucleotide <=> NAD+. ATP + Nicotinamide D-ribonucleotide <=> Diphosphate + NAD+ (R00137, EC 2.7.7.18). Catalysed by nicotinate-nucleotide adenylyltransferase: Neut_1610.
  NAD+ => NADP+. ATP + NAD+ <=> ADP + NADP+ (R00104, EC 2.7.1.23). Catalysed by NAD+ kinase: Neut_0768.
  NAD+ <=> NADP+. NADPH + NAD+ + H+ <=> NADP+ + NADH + H+ (R13176, EC 7.1.1.1). Catalysed by proton-translocating NAD(P)+ transhydrogenase subunit alpha: Neut_1191, Neut_1192; proton-translocating NAD(P)+ transhydrogenase subunit beta: Neut_1193.
  Nicotinamide D-ribonucleotide => Nicotinate D-ribonucleotide. Nicotinamide D-ribonucleotide + H2O <=> Nicotinate D-ribonucleotide + Ammonia (R02322, EC 3.5.1.42). Catalysed by nicotinamide-nucleotide amidase: Neut_2521.
  Nicotinamide D-ribonucleotide => Nicotinamide-beta-riboside. Nicotinamide D-ribonucleotide + H2O <=> Nicotinamide-beta-riboside + Orthophosphate (R02323, EC 3.1.3.5). Catalysed by 5'/3'-nucleotidase: Neut_2324.

The pathway described above: Nicotinate and nicotinamide metabolism - Nitrosomonas eutropha
KEGG pathway net00760
Class: Metabolism > Metabolism of cofactors and vitamins
